Thiamine metabolism - Sulfitobacter pontiacus
KEGG pathway spot00730
Organism: Sulfitobacter pontiacus (Prokaryotes > Bacteria > Alphaproteobacteria > Sulfitobacter)
The steps and any description are KEGG's general ones. This genome's genes are matched to them by orthology.
Only part of this genome's gene assignments is listed here.
Class: Metabolism > Metabolism of cofactors and vitamins

[Thiamine salvage pathway, HMP/HET => TMP (module M00899, partly present)]
(1) 5-(2-Hydroxyethyl)-4-methylthiazole => 4-Methyl-5-(2-phosphooxyethyl)thiazole. Reaction R04448.
(2) New starting compound: 4-Amino-5-hydroxymethyl-2-methylpyrimidine => 4-Amino-2-methyl-5-(phosphooxymethyl)pyrimidine. ATP + 4-Amino-5-hydroxymethyl-2-methylpyrimidine <=> ADP + 4-Amino-2-methyl-5-(phosphooxymethyl)pyrimidine (R03471, EC 2.7.1.49). Catalysed by hydroxymethylpyrimidine/phosphomethylpyrimidine kinase: thiD (G6548_08620).
(3) 4-Amino-2-methyl-5-(phosphooxymethyl)pyrimidine => 4-Amino-5-hydroxymethyl-2-methylpyrimidine diphosphate. ATP + 4-Amino-2-methyl-5-(phosphooxymethyl)pyrimidine <=> ADP + 4-Amino-5-hydroxymethyl-2-methylpyrimidine diphosphate (R04509, EC 2.7.4.7). Catalysed by hydroxymethylpyrimidine/phosphomethylpyrimidine kinase: thiD.
(4) 4-Amino-5-hydroxymethyl-2-methylpyrimidine diphosphate + 4-Methyl-5-(2-phosphooxyethyl)thiazole => Thiamin monophosphate. 4-Amino-5-hydroxymethyl-2-methylpyrimidine diphosphate + 4-Methyl-5-(2-phosphooxyethyl)thiazole <=> Diphosphate + Thiamin monophosphate (R03223, EC 2.5.1.3). Catalysed by thiamine-phosphate pyrophosphorylase: G6548_08600, G6548_10465.

[Further reactions]
- 1-Deoxy-D-xylulose 5-phosphate + Iminoglycine + Thiocarboxy-[sulfur-carrier protein] => 2-[(2R,5Z)-2-Carboxy-4-methylthiazol-5(2H)-ylidene]ethyl phosphate. 1-Deoxy-D-xylulose 5-phosphate + Iminoglycine + Thiocarboxy-[sulfur-carrier protein] <=> 2-[(2R,5Z)-2-Carboxy-4-methylthiazol-5(2H)-ylidene]ethyl phosphate + Sulfur-carrier protein + 2 H2O (R10247, EC 2.8.1.10). Catalysed by thiazole synthase: G6548_08605.
- 4-Amino-5-hydroxymethyl-2-methylpyrimidine diphosphate + 2-(2-Carboxy-4-methylthiazol-5-yl)ethyl phosphate => Thiamin monophosphate. 4-Amino-5-hydroxymethyl-2-methylpyrimidine diphosphate + 2-(2-Carboxy-4-methylthiazol-5-yl)ethyl phosphate <=> Thiamin monophosphate + Diphosphate + CO2 (R10712, EC 2.5.1.3). Catalysed by thiamine-phosphate pyrophosphorylase: G6548_08600, G6548_10465.
- Glycine => Iminoglycine. Glycine + Oxygen <=> Iminoglycine + Hydrogen peroxide (R07463, EC 1.4.3.19). Catalysed by glycine oxidase: G6548_03185, G6548_08615.
- Thiamine => Thiamin diphosphate. ATP + Thiamine <=> AMP + Thiamin diphosphate (R00619, EC 2.7.6.2). Catalysed by thiamine pyrophosphokinase: G6548_07020.
- Thiamin diphosphate => Thiamin triphosphate. Thiamin diphosphate + ADP <=> Thiamin triphosphate + AMP (R11319, EC 2.7.4.3). Catalysed by adenylate kinase: G6548_13850.
- Thiamine => 4-Amino-5-hydroxymethyl-2-methylpyrimidine + 5-(2-Hydroxyethyl)-4-methylthiazole. Thiamine + H2O <=> 4-Amino-5-hydroxymethyl-2-methylpyrimidine + 5-(2-Hydroxyethyl)-4-methylthiazole + H+ (R02133, EC 3.5.99.2). Catalysed by thiaminase (transcriptional activator TenA): tenA (G6548_08585).
- 4-Amino-5-aminomethyl-2-methylpyrimidine => 4-Amino-5-hydroxymethyl-2-methylpyrimidine. 4-Amino-5-aminomethyl-2-methylpyrimidine + H2O <=> 4-Amino-5-hydroxymethyl-2-methylpyrimidine + Ammonia (R09993, EC 3.5.99.2). Catalysed by thiaminase (transcriptional activator TenA): tenA.
- D-Glyceraldehyde 3-phosphate + Pyruvate => 1-Deoxy-D-xylulose 5-phosphate. Pyruvate + D-Glyceraldehyde 3-phosphate <=> 1-Deoxy-D-xylulose 5-phosphate + CO2 (R05636, EC 2.2.1.7). Catalysed by 1-deoxy-D-xylulose-5-phosphate synthase: dxs (G6548_02660).
- [Enzyme]-cysteine + L-Cysteine => [Enzyme]-S-sulfanylcysteine. [Enzyme]-cysteine + L-Cysteine <=> [Enzyme]-S-sulfanylcysteine + L-Alanine (R07460, EC 2.8.1.7). Catalysed by cysteine desulfurase: G6548_08850.
